A KEGG organism pathway
Organism: Paraconexibacter sp. AEG42_29 (Prokaryotes > Bacteria > Actinomycetota > Paraconexibacter)
Genes are placed on KEGG's reference pathway by orthology. The organism may not use every step.
Only part of this genome's gene assignments is listed here.

Reaction sequence 1:
1) L-Serine => O-Acetyl-L-serine. L-Serine + Acetyl-CoA <=> O-Acetyl-L-serine + CoA (R00586, EC 2.3.1.30). Catalysed by serine O-acetyltransferase: DSM112329_03020.
2) O-Acetyl-L-serine + Hydrogen sulfide => L-Cysteine. O-Acetyl-L-serine + Hydrogen sulfide <=> L-Cysteine + Acetate (R00897, EC 2.5.1.47). Catalysed by cysteine synthase: cysK (DSM112329_02337).

Further reactions:
- Sulfate <=> Adenylyl sulfate. ATP + Sulfate <=> Diphosphate + Adenylyl sulfate (R00529, EC 2.7.7.4). Catalysed by sulfate adenylyltransferase subunit 1: cysNC (DSM112329_05010); sulfate adenylyltransferase subunit 2: cysD (DSM112329_05009).
- 3'-Phosphoadenylyl sulfate => Sulfite. Thioredoxin + 3'-Phosphoadenylyl sulfate <=> Thioredoxin disulfide + Sulfite + Adenosine 3',5'-bisphosphate (R02021, EC 1.8.4.8). Catalysed by phosphoadenosine phosphosulfate reductase: cysH (DSM112329_05007).
- 3'-Phosphoadenylyl sulfate => Adenylyl sulfate. 3'-Phosphoadenylyl sulfate + H2O <=> Adenylyl sulfate + Orthophosphate (R00508, EC 3.1.3.7). Catalysed by bifunctional oligoribonuclease and PAP phosphatase NrnA: nrnA (DSM112329_02618).
- O-Succinyl-L-homoserine + Hydrogen sulfide => Succinate + L-Homocysteine. O-Succinyl-L-homoserine + Hydrogen sulfide <=> L-Homocysteine + Succinate (R01288, EC 2.5.1.48). Catalysed by cystathionine gamma-synthase: metC (DSM112329_02479).
- Thiosulfate => Sulfite. Thiosulfate + Cyanide ion <=> Sulfite + Thiocyanate (R01931, EC 2.8.1.1). Catalysed by thiosulfate/3-mercaptopyruvate sulfurtransferase: sseB (DSM112329_00965).
- L-Homoserine => O-Succinyl-L-homoserine. Succinyl-CoA + L-Homoserine <=> CoA + O-Succinyl-L-homoserine (R01777, EC 2.3.1.46). Catalysed by homoserine O-acetyltransferase/O-succinyltransferase: metXA (DSM112329_01997).
- Alkanesulfonate => Sulfite. Alkanesulfonate + Reduced FMN + Oxygen <=> Aldehyde + FMN + Sulfite + H2O (R07210, EC 1.14.14.5). Catalysed by alkanesulfonate monooxygenase: ssuD_1 (DSM112329_01153).
- Methanesulfonic acid => Sulfite. Methanesulfonic acid + Reduced FMN + Oxygen <=> FMN + Sulfite + H2O + Formaldehyde (R10206, EC 1.14.14.34, 1.14.14.5). Catalysed by alkanesulfonate monooxygenase: ssuD_1.

Other genes on the map:
- sbpA (DSM112329_00663): sulfate/thiosulfate transport system substrate-binding protein [K23163]

Name of this pathway: Sulfur metabolism - Paraconexibacter sp. AEG42_29
KEGG pathway parq00920
Class: Metabolism > Energy metabolism

Sulfur is an essential element for life and the metabolism of organic sulfur compounds plays an important role in the global sulfur cycle. Sulfur occurs in various oxidation states ranging from +6 in sulfate to -2 in sulfide (H2S). Sulfate reduction can occur in both an energy consuming assimilatory pathway and an energy producing dissimilatory pathway. The assimilatory pathway, which is found in a wide range of organisms, produces reduced sulfur compounds for the biosynthesis of S-containing amino acids and does not lead to direct excretion of sulfide. In the dissimilatory pathway, which is restricted to obligatory anaerobic bacterial and archaeal lineages, sulfate (or sulfur) is the terminal electron acceptor of the respiratory chain producing large quantities of inorganic sulfide. Both pathways start from the activation of sulfate by reaction with ATP to form adenylyl sulfate (APS). In the assimilatory pathway APS is converted to 3'-phosphoadenylyl sulfate (PAPS) and then reduced to sulfite, and sulfite is further reduced to sulfide by the assimilatory sulfite reductase. In the dissimilatory pathway APS is directly reduced to sulfite, and sulfite is further reduced to sulfide by the dissimilatory sulfite reductase. The capacity for oxidation of sulfur is quite widespread among bacteria and archaea, comprising phototrophs and chemolithoautotrophs. The SOX (sulfur-oxidation) system is a well-known sulfur oxidation pathway and is found in both photosynthetic and non-photosynthetic sulfur-oxidizing bacteria. Green sulfur bacteria and purple sulfur bacteria carry out anoxygenic photosynthesis with reduced sulfur compounds such as sulfide and elemental sulfur, as well as thiosulfate (in some species with the SOX system), as the electron donor for photoautotrophic growth. In some chemolithoautotrophic sulfur oxidizers (such as Thiobacillus denitrificans), it has been suggested that dissimilatory sulfur reduction enzymes operate in the reverse direction, forming a sulfur oxidation pathway from sulfite to APS and then to sulfate.

Modules complete in this genome:
- Cysteine biosynthesis, serine => cysteine (M00021)
